Glyoxylate Metabolism in Duganella zoogloeoides ATCC 25935
Subsystem of EMBL GEMs Duganella zoogloeoides ATCC 25935, a genome-scale metabolic model of Duganella zoogloeoides ATCC 25935. It holds 3 reactions and 3 genes.
The model file names no subsystems; reactions are grouped by the subsystem or pathway that their identifiers have in BiGG, VMH, KEGG or MetaCyc, so a group may be only a fragment of its pathway.

1. Glycerate kinase, EC 2.7.1.31
   ATP + (R)-Glycerate => 3-Phospho-D-glycerate + ADP + H+  (cytosol)
   Genes: F460_RS0107290 [WP_026637133_1]

2. Glycolate dehydrogenase (NAD), EC 1.1.1.79
   Glyoxylate + H+ + NADH => Glycolate + NAD+  (cytosol)
   Genes: F460_RS0111860 [WP_019921932_1] or F460_RS0123350 [WP_019924177_1]

3. Glycolate dehydrogenase (NADP), EC 1.1.1.79
   Glyoxylate + H+ + NADPH => Glycolate + NADP+  (cytosol)
   Genes: F460_RS0111860 [WP_019921932_1] or F460_RS0123350 [WP_019924177_1]